Organism: Cupriavidus necator H16. Proteins placed by automatic annotation (unreviewed entries).

Sub-pathway: N-formimidoyl-L-glutamate from L-histidine
Step 1 of 3: histidine ammonia-lyase (EC 4.3.1.3). Genes: hutH (H16_A3018, Q0K7C8)
  L-histidine = trans-urocanate + NH4(+) [RHEA:21232]
Step 2 of 3: urocanate hydratase (EC 4.2.1.49). Genes: hutU1 (H16_A3017, Q0K7C9), hutU2 (H16_A0695, Q0KDS8)
  4-imidazolone-5-propanoate = trans-urocanate + H2O [RHEA:13101]

Pathway: L-histidine degradation into L-glutamate (amino-acid degradation) in Cupriavidus necator H16.
